7,8-dihydroneopterin triphosphate biosynthesis in Streptococcus pluranimalium

Class: Cofactor biosynthesis. Proteins placed by automatic annotation (unreviewed entries).

Sub-pathway: 7,8-dihydroneopterin triphosphate from GTP
Step 1 of 1: GTP cyclohydrolase I (EC 3.5.4.16). Genes: folE (C0J00_04310, A0A2L0D3H5)
  GTP + H2O = 7,8-dihydroneopterin 3'-triphosphate + formate + H(+) [RHEA:17473]
